# Pandoraea pnomenusa DSM 16536

Carbohydrate-active enzymes of this genome, by CAZy family (locus or protein name [GenBank protein]).
Taxonomy ID: 93220
Lineage: cellular organisms; Bacteria; Pseudomonadati; Pseudomonadota; Betaproteobacteria; Burkholderiales; Burkholderiaceae; Pandoraea
Glycoside Hydrolases (GH) in 22 proteins; GlycosylTransferases (GT) in 39 proteins; Carbohydrate Esterases (CE) in 3 proteins; Carbohydrate-Binding Modules (CBM) in 4 proteins

GH3
  LV28_17860 [AIU28178.1]
  LV28_09790 [AIU26795.1]
GH8
  LV28_03070 [AIU25651.1]
GH15
  LV28_22285 [AIU28937.1]
GH19
  LV28_19085 [AIU28392.1]
GH23
  LV28_15855 [AIU27825.1]
  LV28_25500 [ALR36082.1]
  LV28_20255 [ALR36174.1]
  LV28_19455 [ALR36071.1]
  LV28_25165 [ALR35917.1]
  LV28_15965 [AIU27845.2]
GH23+CBM50
  LV28_06270 [AIU26201.1]
GH37
  LV28_06180 (TreF) [AIU26184.2]
GH73
  LV28_13930 (FlgJ) [AIU27484.2]
GH102
  LV28_11595 [AIU27089.2]
GH103
  LV28_20935 [AIU28701.1]
GH104
  LV28_00015 [AIU25160.1]
GH166
  LV28_11925 [AIU27144.2]
GH166+CE21
  LV28_11890 [AIU27138.1]
GH186
  LV28_10080 (MdoG) [AIU26842.2]
  LV28_17855 (MdoG) [AIU28177.2]
GHnc
  LV28_03350 [AIU25699.1]
GT1
  LV28_21430 [AIU28790.1]
GT2
  LV28_10175 [AIU26852.1]
  LV28_08515 [AIU26578.1]
  LV28_00715 [AIU25279.1]
  LV28_21725 [AIU28839.1]
  LV28_08520 [AIU26579.1]
  LV28_03050 [AIU25649.1]
  LV28_04945 [AIU25974.1]
  LV28_11745 [AIU27113.1]
  LV28_10075 [ALR35795.1]
GT4
  LV28_04660 [AIU25927.1]
  LV28_10530 [AIU26909.1]
  LV28_11915 [AIU27142.1]
  LV28_10535 [AIU26910.1]
  LV28_13490 [AIU27407.1]
  LV28_13515 [AIU27412.1]
  LV28_10525 [AIU26908.2]
GT9
  LV28_10510 [AIU26905.1]
  LV28_07705 [AIU26439.1]
GT19
  LV28_01040 [AIU25332.1]
GT20
  LV28_03320 [AIU25693.1]
GT28
  LV28_11450 [AIU27066.1]
GT30
  LV28_10500 [ALR36142.1]
GT51
  LV28_14330 [AIU27560.1]
  LV28_11150 [AIU27010.1]
  LV28_12735 [AIU27276.1]
  LV28_04120 [AIU25832.1]
GT73
  LV28_01495 [ALR35939.1]
GT83
  LV28_00730 [AIU25282.1]
  LV28_01700 [ALR35934.1]
GT104
  LV28_09780 [AIU26793.1]
GT112
  LV28_08730 [AIU26616.1]
GT119
  LV28_11455 [AIU27067.1]
  LV28_15300 [AIU27722.1]
GT121
  LV28_10170 [ALR35790.1]
  LV28_22595 [ALR36013.1]
  LV28_10590 [AIU26920.2]
GTnc
  LV28_07240 [AIU26360.1]
  LV28_13510 [AIU27411.1]
CE4
  LV28_01155 [AIU25353.1]
CE11
  LV28_11420 [AIU27060.1]
CBM50
  LV28_04600 [AIU25917.1]
  LV28_24280 [AIU29276.1]
  LV28_10070 [AIU26841.1]